Phenylalanine metabolism - Parvicella tangerina
KEGG pathway ptan00360
Organism: Parvicella tangerina (Prokaryotes > Bacteria > Bacteroidota > Parvicella)
Genes are placed on KEGG's reference pathway by orthology. The organism may not use every step.
Only part of this genome's gene assignments is listed here.
Class: Metabolism > Amino acid metabolism

Phenylacetate degradation, phenylaxetate => acetyl-CoA/succinyl-CoA (module M00878, partly present):
(1) Phenylacetic acid => Phenylacetyl-CoA. Reaction R02539.
(2) Phenylacetyl-CoA => 2-(1,2-Epoxy-1,2-dihydrophenyl)acetyl-CoA. Phenylacetyl-CoA + Oxygen + NADPH + H+ <=> 2-(1,2-Epoxy-1,2-dihydrophenyl)acetyl-CoA + H2O + NADP+ (R09838, EC 1.14.13.149). Catalysed by ring-1,2-phenylacetyl-CoA epoxidase subunit PaaA: paaA (CRYO30217_00113); ring-1,2-phenylacetyl-CoA epoxidase subunit PaaB: paaB (CRYO30217_00112); ring-1,2-phenylacetyl-CoA epoxidase subunit PaaC: paaC (CRYO30217_00111); ring-1,2-phenylacetyl-CoA epoxidase subunit PaaD: paaD (CRYO30217_03394); ring-1,2-phenylacetyl-CoA epoxidase subunit PaaE: paaE (CRYO30217_02197).
(3) 2-(1,2-Epoxy-1,2-dihydrophenyl)acetyl-CoA <=> 2-Oxepin-2(3H)-ylideneacetyl-CoA (R09837, EC 5.3.3.18). Catalysed by 2-(1,2-epoxy-1,2-dihydrophenyl)acetyl-CoA isomerase: paaG (CRYO30217_01738).
(4) 2-Oxepin-2(3H)-ylideneacetyl-CoA => 3-Oxo-5,6-dehydrosuberyl-CoA semialdehyde. 2-Oxepin-2(3H)-ylideneacetyl-CoA + H2O <=> 3-Oxo-5,6-dehydrosuberyl-CoA semialdehyde (R09836, EC 3.3.2.12). Catalysed by oxepin-CoA hydrolase / 3-oxo-5,6-dehydrosuberyl-CoA semialdehyde dehydrogenase: paaZ (CRYO30217_02646).
(5) 3-Oxo-5,6-dehydrosuberyl-CoA semialdehyde => 3-Oxo-5,6-dehydrosuberyl-CoA. 3-Oxo-5,6-dehydrosuberyl-CoA semialdehyde + NADP+ + H2O <=> 3-Oxo-5,6-dehydrosuberyl-CoA + NADPH + H+ (R09820, EC 1.2.1.91). Catalysed by oxepin-CoA hydrolase / 3-oxo-5,6-dehydrosuberyl-CoA semialdehyde dehydrogenase: paaZ.
(6) 3-Oxo-5,6-dehydrosuberyl-CoA => 5-Carboxy-2-pentenoyl-CoA. 3-Oxo-5,6-dehydrosuberyl-CoA + CoA <=> 5-Carboxy-2-pentenoyl-CoA + Acetyl-CoA (R09839, EC 2.3.1.223). Catalysed by 2-(1,2-epoxy-1,2-dihydrophenyl)acetyl-CoA isomerase: paaG.
(7) 5-Carboxy-2-pentenoyl-CoA => (3S)-3-Hydroxyadipyl-CoA. Reaction R06942.
(8) (3S)-3-Hydroxyadipyl-CoA => 3-Oxoadipyl-CoA. (3S)-3-Hydroxyadipyl-CoA + NAD+ <=> 3-Oxoadipyl-CoA + NADH + H+ (R06941, EC 1.1.1.157). Catalysed by 3-hydroxybutyryl-CoA dehydrogenase: mmgB (CRYO30217_00189), fadJ (CRYO30217_01076).
(9) 3-Oxoadipyl-CoA => Succinyl-CoA. Reaction R00829.

Further reactions:
  Phenylpyruvate <=> L-Phenylalanine. L-Phenylalanine + 2-Oxoglutarate <=> Phenylpyruvate + L-Glutamate (R00694, EC 2.6.1.1, 2.6.1.9). Catalysed by aspartate aminotransferase: aspC (CRYO30217_01672), CRYO30217_02512; histidinol-phosphate aminotransferase: hisC (CRYO30217_01600).
  Phenylpyruvate => 2-Hydroxyphenylacetate. Phenylpyruvate + Oxygen <=> 2-Hydroxyphenylacetate + CO2 (R01372, EC 1.13.11.27). Catalysed by 4-hydroxyphenylpyruvate dioxygenase: hpd (CRYO30217_00117).
  2-Phenylacetamide => Phenylacetic acid. 2-Phenylacetamide + H2O <=> Phenylacetic acid + Ammonia (R02540, EC 3.5.1.4). Catalysed by amidase: amiC (CRYO30217_00882).
  L-Phenylalanine => L-Tyrosine. Tetrahydrobiopterin + L-Phenylalanine + Oxygen <=> Dihydrobiopterin + L-Tyrosine + H2O (R01795, EC 1.14.16.1). Catalysed by phenylalanine-4-hydroxylase: phhA (CRYO30217_01617).
